GMP biosynthesis in Streptococcus ovuberis

Class: Purine metabolism. Proteins placed by automatic annotation (unreviewed entries).

Sub-pathway: GMP from XMP (L-Gln route)
Step 1 of 1: GMP synthase (glutamine-hydrolyzing) (EC 6.3.5.2). Genes: guaA (HF992_06145, A0A7X6MXY0)
  XMP + L-glutamine + ATP + H2O = GMP + L-glutamate + AMP + diphosphate + 2 H(+) [RHEA:11680]
